CTP biosynthesis via salvage pathway in Williamsoniiplasma somnilux

Class: Pyrimidine metabolism. Proteins placed by automatic annotation (unreviewed entries).

Sub-pathway: CTP from cytidine
Step 1 of 3: uridine/cytidine kinase (EC 2.7.1.48). Genes: udk (ESOMN_v1c03380, A0A2K8NY20)
  uridine + ATP = UMP + ADP + H(+) [RHEA:16825]
  cytidine + ATP = CMP + ADP + H(+) [RHEA:24674]
